L-tryptophan biosynthesis in Yoonia maritima

Class: Amino-acid biosynthesis. Proteins placed by automatic annotation (unreviewed entries).

Sub-pathway: L-tryptophan from chorismate
Step 1 of 5: anthranilate synthase (EC 4.1.3.27). Genes: trpE (CLV80_103140, A0A2T0W1Y2)
  chorismate + L-glutamine = anthranilate + pyruvate + L-glutamate + H(+) [RHEA:21732]
Step 2 of 5: anthranilate phosphoribosyltransferase (EC 2.4.2.18). Genes: trpD (CLV80_103143, A0A2T0W1H7)
  N-(5-phospho-beta-D-ribosyl)anthranilate + diphosphate = 5-phospho-alpha-D-ribose 1-diphosphate + anthranilate [RHEA:11768]
Step 3 of 5: phosphoribosylanthranilate isomerase (EC 5.3.1.24). Genes: trpF (CLV80_102247, A0A2T0W342)
  N-(5-phospho-beta-D-ribosyl)anthranilate = 1-(2-carboxyphenylamino)-1-deoxy-D-ribulose 5-phosphate [RHEA:21540]
Step 4 of 5: indole-3-glycerol-phosphate synthase (EC 4.1.1.48). Genes: trpC (CLV80_103145, A0A2T0W1G5)
  1-(2-carboxyphenylamino)-1-deoxy-D-ribulose 5-phosphate + H(+) = (1S,2R)-1-C-(indol-3-yl)glycerol 3-phosphate + CO2 + H2O [RHEA:23476]
Step 5 of 5: tryptophan synthase (EC 4.2.1.20). Genes: trpB (CLV80_102248, A0A2T0W331), trpA (CLV80_102265, A0A2T0W352)
  (1S,2R)-1-C-(indol-3-yl)glycerol 3-phosphate + L-serine = D-glyceraldehyde 3-phosphate + L-tryptophan + H2O [RHEA:10532]
